Organism: Galdieria sulphuraria
Source: MapMan bin assignment (Mercator4 X4, Ensembl Plants 39)

ULP1/ESD4 protease (1):
- Gasu_53310 (SUMO-specific protease/ cysteine-type peptidase)

MapMan bin: Protein degradation > peptide tagging > Small-Ubiquitin-like-Modifier (SUMO)-anchor modification (sumoylation) > SUMO maturation
Identifier: 19.4.2.2
Parent bin: Protein degradation > peptide tagging > Small-Ubiquitin-like-Modifier (SUMO)-anchor modification (sumoylation)
Child terms with annotated genes: Protein degradation > peptide tagging > Small-Ubiquitin-like-Modifier (SUMO)-anchor modification (sumoylation) > SUMO maturation > ULP1/ESD4 protease (1)
